Organism: Zea mays CML277
Source: MaizeGDB_E2P2_CML277 E2P2 pathway table (computationally predicted pathway/genome database)

Reaction steps:
1. choline + ATP => H+ + phosphocholine + ADP (EC 2.7.1.32)
   enzyme: choline kinase, encoded by Zm00024ab157570, Zm00024ab344600
2. H+ + phosphocholine + CTP => CDP-choline + diphosphate (EC 2.7.7.15)
   enzyme: choline-phosphate cytidylyltransferase, encoded by Zm00024ab025310, Zm00024ab175110, Zm00024ab236880, Zm00024ab425120
3. a 1,2-diacyl-sn-glycerol + CDP-choline => a phosphatidylcholine + CMP + H+ (EC 2.7.8.2)
   enzyme: diacylglycerol cholinephosphotransferase, encoded by Zm00024ab233760, Zm00024ab281870, Zm00024ab284020, Zm00024ab394810

Genes (10): Zm00024ab157570, Zm00024ab344600, Zm00024ab025310, Zm00024ab175110, Zm00024ab236880, Zm00024ab425120, Zm00024ab233760, Zm00024ab281870, Zm00024ab284020, Zm00024ab394810

This is the pathway phosphatidylcholine biosynthesis I

Identifier: PWY3O-450
Synonyms: CDP-choline pathway; Kennedy pathway
Pathway class: Phosphatidylcholine Biosynthesis
Evidence in the reference record: author statement, computational
References: PMID 16807089

Summary (from the reference record of this pathway):
General Background Phosphatidylcholine is one of the major constituents of membrane phospholipids in eukaryotes (see superpathway of phospholipid biosynthesis II (plants)). It is also present in the membranes of some bacteria. The phosphatidylcholine biosynthetic pathways vary among different organisms. At least four alternative routes have been reported in plants (see 1-4 below, [PMID 16666397, 16666464, 11115895, 7998981, 15147879]). Additional routes were reported in animals and yeast (see 1 and 5 below, [PMID 438165, 16246068] and reviewed in [PMID 18204095, 17010666]) and bacteria (see 1, 5 and 6 below, [PMID 10858449, 14756787] and reviewed in [PMID 14663079, 20656373]). 1) The first pathway (depicted here) is a branch of the Kennedy pathway for the de novo biosynthesis of phosphatidylethanolamine (a phosphatidylethanolamine) and phosphatidylcholine (a phosphatidylcholine) in eukaryotes (reviewed in [PMID 20503434]) (see also phosphatidylethanolamine biosynthesis II). 2) The second pathway (phosphatidylcholine biosynthesis II) depends on three consecutive N-methylation steps that are carried out on phospho-bases, phosphoethanolamine, phospho-N-methylethanolamine, and phospho-N-dimethylethanolamine. 3) The third pathway (phosphatidylcholine biosynthesis III) depends on an initial N-methylation with phospho-base phosphoethanolamine, and followed by two downstream N-methylations on phosphatidyl-bases, phosphatidyl-N-methylethanolamine and phosphatidyl-N-dimethylethanolamine. In plants, phosphatidyl-N-methylethanolamine is believed to be derived from CDP-methylethanolamine, whereas in animals, it is a direct methylation product from phosphatidylethanolamine [PMID 438165]. 4) The fourth pathway (phosphatidylcholine biosynthesis IV) depends on two N-methylations with phospho-base phosphoethanolamine and phospho-N-methylethanolamine, followed by a downstream N-methylation on phosphatidyl-base phosphatidyl-N-dimethylethanolamine. 5) The fifth pathway (phosphatidylcholine biosynthesis V) depends on the direct conversion of the phosphatidyl-base phosphatidylethanolamine to phosphatidylcholine by successive methylations. 6) The sixth pathway (phosphatidylcholine biosynthesis VI) involves a one-step direct condensation of choline with CDP-diacylglycerol to form phosphatidylcholine by the bacterial enzyme phosphatidylcholine synthase (EC 2.7.8.24). About This Pathway This pathway depends on choline kinase and on the availability of choline. Animals obtain choline, an essential nutrient, primarily from the diet. They can also produce choline by conversion of phosphatidylethanolamine to phosphatidylcholine (see 5 above) followed by catabolism of phosphatidylcholine to choline (see pathway phospholipases) (reviewed in [PMID 18204095]). The yeast Saccharomyces cerevisiae also utilizes the pathway shown here, although the methylation pathway shown in phosphatidylcholine biosynthesis V is its primary pathway. In the pathway shown here, either exogenous choline is taken up by active transport, or endogenous choline can be obtained from phosphatidylcholine turnover (reviewed in [PMID 17010666, 16246068]). It is generally accepted that plants produce phosphatidylcholine via a mixed CDP-choline and methylation pathway (in [PMID 15147879]) (see pathway superpathway of phosphatidylcholine biosynthesis). Choline kinase activity has been reported from a number of plants such as Arabidopsis [PMID 15147879], soybean [PMID 8934624] and castor bean [PMID 2925673]. In Arabidopsis, this pathway is significant when the plants are under salt stress [PMID 2925673]. In addition, this pathway has been identified in the bacterium Treponema denticola [PMID 14756787].
